Mitophagy - yeast in Ogataea polymorpha
Subsystem of BIOMASS (hanpo-GEM), a genome-scale metabolic model of Ogataea polymorpha. It holds 16 reactions and 1 gene.

1. PI 4-P 5-kinase (1-16:0, 2-16:1), nucleus, EC 2.7.1.68
   ATP + 1-phosphatidyl-1D-myo-inositol 4-phosphate (1-16:0, 2-16:1) → ADP + H+ + 1-phosphatidyl-1D-myo-inositol 4,5-bisphosphate (1-16:0, 2-16:1)  (nucleus)
   Genes: Hanpo2_45305
   Note: Included by getModelFromHomology

2. PI 4-P 5-kinase (1-16:1, 2-16:1), nucleus, EC 2.7.1.68
   ATP + 1-phosphatidyl-1D-myo-inositol 4-phosphate (1-16:1, 2-16:1) → ADP + H+ + 1-phosphatidyl-1D-myo-inositol 4,5-bisphosphate (1-16:1, 2-16:1)  (nucleus)
   Genes: Hanpo2_45305
   Note: Included by getModelFromHomology

3. PI 4-P 5-kinase (1-18:0, 2-16:1), nucleus, EC 2.7.1.68
   ATP + 1-phosphatidyl-1D-myo-inositol 4-phosphate (1-18:0, 2-16:1) → ADP + H+ + 1-phosphatidyl-1D-myo-inositol 4,5-bisphosphate (1-18:0, 2-16:1)  (nucleus)
   Genes: Hanpo2_45305
   Note: Included by getModelFromHomology

4. PI 4-P 5-kinase (1-18:1, 2-16:1), nucleus, EC 2.7.1.68
   ATP + 1-phosphatidyl-1D-myo-inositol 4-phosphate (1-18:1, 2-16:1) → ADP + H+ + 1-phosphatidyl-1D-myo-inositol 4,5-bisphosphate (1-18:1, 2-16:1)  (nucleus)
   Genes: Hanpo2_45305
   Note: Included by getModelFromHomology

5. PI 4-P 5-kinase (1-16:0, 2-18:1), nucleus, EC 2.7.1.68
   ATP + 1-phosphatidyl-1D-myo-inositol 4-phosphate (1-16:0, 2-18:1) → ADP + H+ + 1-phosphatidyl-1D-myo-inositol 4,5-bisphosphate (1-16:0, 2-18:1)  (nucleus)
   Genes: Hanpo2_45305
   Note: Included by getModelFromHomology

6. PI 4-P 5-kinase (1-16:1, 2-18:1), nucleus, EC 2.7.1.68
   ATP + 1-phosphatidyl-1D-myo-inositol 4-phosphate (1-16:1, 2-18:1) → ADP + H+ + 1-phosphatidyl-1D-myo-inositol 4,5-bisphosphate (1-16:1, 2-18:1)  (nucleus)
   Genes: Hanpo2_45305
   Note: Included by getModelFromHomology

7. PI 4-P 5-kinase (1-18:0, 2-18:1), nucleus, EC 2.7.1.68
   ATP + 1-phosphatidyl-1D-myo-inositol 4-phosphate (1-18:0, 2-18:1) → ADP + H+ + 1-phosphatidyl-1D-myo-inositol 4,5-bisphosphate (1-18:0, 2-18:1)  (nucleus)
   Genes: Hanpo2_45305
   Note: Included by getModelFromHomology

8. PI 4-P 5-kinase (1-18:1, 2-18:1), nucleus, EC 2.7.1.68
   ATP + 1-phosphatidyl-1D-myo-inositol 4-phosphate (1-18:1, 2-18:1) → ADP + H+ + 1-phosphatidyl-1D-myo-inositol 4,5-bisphosphate (1-18:1, 2-18:1)  (nucleus)
   Genes: Hanpo2_45305
   Note: Included by getModelFromHomology

9. PI 4-P 5-kinase (1-16:0, 2-16:1), cell envelope, EC 2.7.1.68
   ATP + 1-phosphatidyl-1D-myo-inositol 4-phosphate (1-16:0, 2-16:1) → H+ + ADP + 1-phosphatidyl-1D-myo-inositol 4,5-bisphosphate (1-16:0, 2-16:1)  (cell envelope)
   Genes: Hanpo2_45305
   Note: Included by getModelFromHomology

10. PI 4-P 5-kinase (1-16:1, 2-16:1), cell envelope, EC 2.7.1.68
   ATP + 1-phosphatidyl-1D-myo-inositol 4-phosphate (1-16:1, 2-16:1) → H+ + ADP + 1-phosphatidyl-1D-myo-inositol 4,5-bisphosphate (1-16:1, 2-16:1)  (cell envelope)
   Genes: Hanpo2_45305
   Note: Included by getModelFromHomology

11. PI 4-P 5-kinase (1-18:0, 2-16:1), cell envelope, EC 2.7.1.68
   ATP + 1-phosphatidyl-1D-myo-inositol 4-phosphate (1-18:0, 2-16:1) → H+ + ADP + 1-phosphatidyl-1D-myo-inositol 4,5-bisphosphate (1-18:0, 2-16:1)  (cell envelope)
   Genes: Hanpo2_45305
   Note: Included by getModelFromHomology

12. PI 4-P 5-kinase (1-18:1, 2-16:1), cell envelope, EC 2.7.1.68
   ATP + 1-phosphatidyl-1D-myo-inositol 4-phosphate (1-18:1, 2-16:1) → H+ + ADP + 1-phosphatidyl-1D-myo-inositol 4,5-bisphosphate (1-18:1, 2-16:1)  (cell envelope)
   Genes: Hanpo2_45305
   Note: Included by getModelFromHomology

13. PI 4-P 5-kinase (1-16:0, 2-18:1), cell envelope, EC 2.7.1.68
   ATP + 1-phosphatidyl-1D-myo-inositol 4-phosphate (1-16:0, 2-18:1) → H+ + ADP + 1-phosphatidyl-1D-myo-inositol 4,5-bisphosphate (1-16:0, 2-18:1)  (cell envelope)
   Genes: Hanpo2_45305
   Note: Included by getModelFromHomology

14. PI 4-P 5-kinase (1-16:1, 2-18:1), cell envelope, EC 2.7.1.68
   ATP + 1-phosphatidyl-1D-myo-inositol 4-phosphate (1-16:1, 2-18:1) → H+ + ADP + 1-phosphatidyl-1D-myo-inositol 4,5-bisphosphate (1-16:1, 2-18:1)  (cell envelope)
   Genes: Hanpo2_45305
   Note: Included by getModelFromHomology

15. PI 4-P 5-kinase (1-18:0, 2-18:1), cell envelope, EC 2.7.1.68
   ATP + 1-phosphatidyl-1D-myo-inositol 4-phosphate (1-18:0, 2-18:1) → H+ + ADP + 1-phosphatidyl-1D-myo-inositol 4,5-bisphosphate (1-18:0, 2-18:1)  (cell envelope)
   Genes: Hanpo2_45305
   Note: Included by getModelFromHomology

16. PI 4-P 5-kinase (1-18:1, 2-18:1), cell envelope, EC 2.7.1.68
   ATP + 1-phosphatidyl-1D-myo-inositol 4-phosphate (1-18:1, 2-18:1) → H+ + ADP + 1-phosphatidyl-1D-myo-inositol 4,5-bisphosphate (1-18:1, 2-18:1)  (cell envelope)
   Genes: Hanpo2_45305
   Note: Included by getModelFromHomology